3,4-dihydroxybenzoate biosynthesis in Caballeronia glebae

Class: Aromatic compound metabolism. Proteins placed by automatic annotation (unreviewed entries).

Sub-pathway: 3,4-dihydroxybenzoate from 3-dehydroquinate
Step 2 of 2: 3-dehydroshikimate dehydratase (EC 4.2.1.118). Genes: AWB82_06174 (A0A158D1S9)
  3-dehydroshikimate = 3,4-dihydroxybenzoate + H2O [RHEA:24848]
